# Enzyme classification > EC_3 hydrolases > EC_3.5 hydrolase acting on carbon-nitrogen bond, other than peptide bond

Organism: Triticum dicoccoides
Source: MapMan bin assignment (PLAZA 5.0)

Genes assigned to this bin (7):
- LOC119328664 (aminoacylase-1-like)
- TRIDC7BG011110
- TRIDC6AG051000
- LOC119336964 (aminoacylase-1-like)
- LOC119355068 (histone deacetylase 9-like)
- LOC119276090 (peptide deformylase 1A, chloroplastic-like)
- TRIDC7AG021080

Identifier: 50.3.5
Parent bin: Enzyme classification > EC_3 hydrolases
